Pathway: Glycolysis / Gluconeogenesis - Nitrospira sp. KM1
KEGG pathway nif00010
Organism: Nitrospira sp. KM1 (Prokaryotes > Bacteria > Nitrospirota > Nitrospira)
The steps and any description are KEGG's general ones. This genome's genes are matched to them by orthology.
Class: Metabolism > Carbohydrate metabolism

Glycolysis is the process of converting glucose into pyruvate and generating small amounts of ATP (energy) and NADH (reducing power). It is a central pathway that produces important precursor metabolites: six-carbon compounds of glucose-6P and fructose-6P and three-carbon compounds of glycerone-P, glyceraldehyde-3P, glycerate-3P, phosphoenolpyruvate, and pyruvate. Acetyl-CoA, another important precursor metabolite, is produced by oxidative decarboxylation of pyruvate. When the enzyme genes of this pathway are examined in completely sequenced genomes, the reaction steps of three-carbon compounds from glycerone-P to pyruvate form a conserved core module, which is found in almost all organisms and which sometimes contains operon structures in bacterial genomes. Gluconeogenesis is a synthesis pathway of glucose from noncarbohydrate precursors. It is essentially a reversal of glycolysis with minor variations of alternative paths.

## Glycolysis, core module involving three-carbon compounds (module M00002, complete in this genome)
Step 1: Glycerone phosphate <=> D-Glyceraldehyde 3-phosphate. D-Glyceraldehyde 3-phosphate <=> Glycerone phosphate (R01015, EC 5.3.1.1). Catalysed by triosephosphate isomerase (TIM): tpiA (W02_33720).
Step 2: D-Glyceraldehyde 3-phosphate <=> 3-Phospho-D-glyceroyl phosphate. D-Glyceraldehyde 3-phosphate + Orthophosphate + NAD+ <=> 3-Phospho-D-glyceroyl phosphate + NADH + H+ (R01061, EC 1.2.1.12). Catalysed by glyceraldehyde 3-phosphate dehydrogenase (phosphorylating): gapA (W02_33740).
Step 3: 3-Phospho-D-glyceroyl phosphate <=> 3-Phospho-D-glycerate. ATP + 3-Phospho-D-glycerate <=> ADP + 3-Phospho-D-glyceroyl phosphate (R01512, EC 2.7.2.3). Catalysed by phosphoglycerate kinase: pgk (W02_33730).
Step 4: 3-Phospho-D-glycerate <=> 2-Phospho-D-glycerate. 2-Phospho-D-glycerate <=> 3-Phospho-D-glycerate (R01518, EC 5.4.2.11). Catalysed by 2,3-bisphosphoglycerate-dependent phosphoglycerate mutase: gpmA (W02_27640).
Step 5: 2-Phospho-D-glycerate <=> Phosphoenolpyruvate. 2-Phospho-D-glycerate <=> Phosphoenolpyruvate + H2O (R00658, EC 4.2.1.11). Catalysed by enolase 1/2/3: eno (W02_12980).
Step 6: Phosphoenolpyruvate => Pyruvate. ATP + Pyruvate <=> ADP + Phosphoenolpyruvate (R00200, EC 2.7.1.40). Catalysed by pyruvate kinase: pykA (W02_34170).

## Pyruvate oxidation, pyruvate => acetyl-CoA (module M00307, complete in this genome)
Step 1: Pyruvate + Thiamin diphosphate => 2-(alpha-Hydroxyethyl)thiamine diphosphate. Pyruvate + Thiamin diphosphate <=> 2-(alpha-Hydroxyethyl)thiamine diphosphate + CO2 (R00014, EC 1.2.4.1). Catalysed by pyruvate dehydrogenase E1 component: pdhA (W02_35580).
Step 2: 2-(alpha-Hydroxyethyl)thiamine diphosphate + Enzyme N6-(lipoyl)lysine <=> [Dihydrolipoyllysine-residue acetyltransferase] S-acetyldihydrolipoyllysine + Thiamin diphosphate (R03270, EC 1.2.4.1). Catalysed by pyruvate dehydrogenase E1 component: pdhA.
Step 3: [Dihydrolipoyllysine-residue acetyltransferase] S-acetyldihydrolipoyllysine <=> Acetyl-CoA + Enzyme N6-(dihydrolipoyl)lysine. Acetyl-CoA + Enzyme N6-(dihydrolipoyl)lysine <=> CoA + [Dihydrolipoyllysine-residue acetyltransferase] S-acetyldihydrolipoyllysine (R02569, EC 2.3.1.12). Catalysed by pyruvate dehydrogenase E2 component (dihydrolipoyllysine-residue acetyltransferase): aceF (W02_35570).
  Alternative to steps 1-3: Pyruvate => Acetyl-CoA. Pyruvate + CoA + NAD+ <=> Acetyl-CoA + CO2 + NADH + H+ (R00209, EC 1.2.1.104). Catalysed by pyruvate dehydrogenase E1 component: pdhA; dihydrolipoyl dehydrogenase: lpd (W02_35560); pyruvate dehydrogenase E2 component (dihydrolipoyllysine-residue acetyltransferase): aceF. Alternatively: 2 Reduced ferredoxin + Acetyl-CoA + CO2 + 2 H+ <=> 2 Oxidized ferredoxin + Pyruvate + CoA (R01196, EC 1.2.7.1). Catalysed by pyruvate ferredoxin oxidoreductase alpha subunit: forA (W02_30230), porA (W02_32440); pyruvate ferredoxin oxidoreductase beta subunit: forB (W02_30190), porB (W02_32430); pyruvate ferredoxin oxidoreductase delta subunit: porE (W02_32410); pyruvate ferredoxin oxidoreductase gamma subunit: forC (W02_30200), porC (W02_32420).
Step 4: Enzyme N6-(dihydrolipoyl)lysine <=> Enzyme N6-(lipoyl)lysine. Enzyme N6-(dihydrolipoyl)lysine + NAD+ <=> Enzyme N6-(lipoyl)lysine + NADH + H+ (R07618, EC 1.8.1.4). Catalysed by dihydrolipoyl dehydrogenase: lpd.

## Glycolysis (Embden-Meyerhof pathway), glucose => pyruvate (module M00001, partly present)
Step 1: alpha-D-Glucose => alpha-D-Glucose 6-phosphate. ATP + alpha-D-Glucose <=> ADP + alpha-D-Glucose 6-phosphate (R01786, EC 2.7.1.2). Catalysed by glucokinase: glk (W02_26130).
Step 2: alpha-D-Glucose 6-phosphate <=> D-Fructose 6-phosphate (R13199, EC 5.3.1.9). Catalysed by glucose-6-phosphate isomerase: pgi (W02_02040).
Step 3: D-Fructose 6-phosphate => D-Fructose 1,6-bisphosphate. Reaction R00756 or R05805. No gene is listed for this step.
Step 4: D-Fructose 1,6-bisphosphate <=> Glycerone phosphate + D-Glyceraldehyde 3-phosphate (R01068, EC 4.1.2.13). Catalysed by fructose-bisphosphate aldolase, class I: fbaB (W02_13310).
Step 5: Glycerone phosphate <=> D-Glyceraldehyde 3-phosphate. Reaction R01015 (tpiA), as in step 1 of module M00002.
Step 6: D-Glyceraldehyde 3-phosphate <=> 3-Phospho-D-glyceroyl phosphate. Reaction R01061 (gapA), as in step 2 of module M00002.
Step 7: 3-Phospho-D-glyceroyl phosphate <=> 3-Phospho-D-glycerate. Reaction R01512 (pgk), as in step 3 of module M00002.
Step 8: 3-Phospho-D-glycerate <=> 2-Phospho-D-glycerate. Reaction R01518 (gpmA), as in step 4 of module M00002.
Step 9: 2-Phospho-D-glycerate <=> Phosphoenolpyruvate. Reaction R00658 (eno), as in step 5 of module M00002.
Step 10: Phosphoenolpyruvate => Pyruvate. Reaction R00200 (pykA), as in step 6 of module M00002.

## Further reactions
  D-Fructose 1,6-bisphosphate => D-Fructose 6-phosphate. D-Fructose 1,6-bisphosphate + H2O <=> D-Fructose 6-phosphate + Orthophosphate (R00762, EC 3.1.3.11). Catalysed by fructose-1,6-bisphosphatase I: fbp (W02_13320).
  beta-D-Glucose => beta-D-Glucose 6-phosphate. ATP + beta-D-Glucose <=> ADP + beta-D-Glucose 6-phosphate (R01600, EC 2.7.1.2). Catalysed by glucokinase: glk.
  alpha-D-Glucose 6-phosphate <=> beta-D-Glucose 6-phosphate (R02739, EC 5.3.1.9). Catalysed by glucose-6-phosphate isomerase: pgi.
  alpha-D-Glucose 6-phosphate <=> beta-D-Fructose 6-phosphate (R02740, EC 5.3.1.9). Catalysed by glucose-6-phosphate isomerase: pgi.
  Pyruvate <=> Phosphoenolpyruvate. ATP + Pyruvate + Orthophosphate <=> AMP + Phosphoenolpyruvate + Diphosphate (R00206, EC 2.7.9.1). Catalysed by pyruvate, orthophosphate dikinase: ppdK (W02_11340).
  Acetate => Acetyl-CoA. ATP + Acetate + CoA <=> AMP + Diphosphate + Acetyl-CoA (R00235, EC 6.2.1.1). Catalysed by acetyl-CoA synthetase: acsA (W02_11260).
  Ethanol <=> Acetaldehyde. Ethanol + NADP+ <=> Acetaldehyde + NADPH + H+ (R00746, EC 1.1.1.2). Catalysed by alcohol dehydrogenase (NADP+): adhC (W02_09420).
  Ethanol <=> Acetaldehyde. Ethanol + NAD+ <=> Acetaldehyde + NADH + H+ (R00754, EC 1.1.1.1). Catalysed by alcohol dehydrogenase, propanol-preferring: adh (W02_22020).
  D-Glucose 1-phosphate <=> alpha-D-Glucose 6-phosphate (R00959, EC 5.4.2.2). Catalysed by phosphoglucomutase: pgm (W02_06420); phosphomannomutase / phosphoglucomutase: manB_pgm (W02_13340).

## Compounds on the reference map, across all species
Pyruvate; Acetyl-CoA; D-Glucose; Acetate; Oxaloacetate; Thiamin diphosphate; Phosphoenolpyruvate; Acetaldehyde; D-Fructose 6-phosphate; D-Glucose 1-phosphate; Glycerone phosphate; D-Glyceraldehyde 3-phosphate; (S)-Lactate; 3-Phospho-D-glycerate; beta-D-Glucose; 3-Phospho-D-glyceroyl phosphate; alpha-D-Glucose; D-Fructose 1,6-bisphosphate; Ethanol; 2-Phospho-D-glycerate; alpha-D-Glucose 6-phosphate; 2,3-Bisphospho-D-glycerate; beta-D-Glucose 6-phosphate; Salicin; 2-(alpha-Hydroxyethyl)thiamine diphosphate; Arbutin; Arbutin 6-phosphate; Salicin 6-phosphate; Enzyme N6-(lipoyl)lysine; Enzyme N6-(dihydrolipoyl)lysine; [Dihydrolipoyllysine-residue acetyltransferase] S-acetyldihydrolipoyllysine

## Modules complete in this genome
  Glycolysis, core module involving three-carbon compounds (M00002)
  Pyruvate oxidation, pyruvate => acetyl-CoA (M00307)

## Related pathways
  Citrate cycle (TCA cycle); Pentose phosphate pathway; Starch and sucrose metabolism; Pyruvate metabolism; Propanoate metabolism; Carbon fixation by Calvin cycle
